A KEGG organism pathway
Organism: Micromonospora maris (Prokaryotes > Bacteria > Actinomycetota > Micromonospora)
Derived from the reference map by orthology, which does not show that the pathway is active here.

Reaction sequence 1 (genes listed for only part of it)
1) Palmitoyl-CoA => trans-Hexadec-2-enoyl-CoA. Palmitoyl-CoA + FAD <=> trans-Hexadec-2-enoyl-CoA + FADH2 (R01279, EC 1.3.3.6, 1.3.8.7). Catalysed by acyl-CoA oxidase: VAB18032_15120; acyl-CoA dehydrogenase: VAB18032_24965, VAB18032_12950, VAB18032_17675, VAB18032_17750.
2) trans-Hexadec-2-enoyl-CoA <=> (S)-3-Hydroxyhexadecanoyl-CoA. (S)-3-Hydroxyhexadecanoyl-CoA <=> trans-Hexadec-2-enoyl-CoA + H2O (R04738, EC 4.2.1.17). Catalysed by enoyl-CoA hydratase: VAB18032_10990.
3) (S)-3-Hydroxyhexadecanoyl-CoA <=> 3-Oxopalmitoyl-CoA. Reaction R04737. No gene is listed for this step.
4) 3-Oxopalmitoyl-CoA <=> Tetradecanoyl-CoA + Acetyl-CoA. Tetradecanoyl-CoA + Acetyl-CoA <=> CoA + 3-Oxopalmitoyl-CoA (R03991, EC 2.3.1.16). Catalysed by acetyl-CoA acyltransferase: VAB18032_07130, VAB18032_12715, VAB18032_03885.
5) Tetradecanoyl-CoA => trans-Tetradec-2-enoyl-CoA. Tetradecanoyl-CoA + FAD <=> trans-Tetradec-2-enoyl-CoA + FADH2 (R03990, EC 1.3.3.6, 1.3.8.7). Catalysed by acyl-CoA oxidase: VAB18032_15120; acyl-CoA dehydrogenase: VAB18032_24965, VAB18032_12950, VAB18032_17675, VAB18032_17750.
6) trans-Tetradec-2-enoyl-CoA <=> (S)-3-Hydroxytetradecanoyl-CoA. (S)-3-Hydroxytetradecanoyl-CoA <=> trans-Tetradec-2-enoyl-CoA + H2O (R04740, EC 4.2.1.17). Catalysed by enoyl-CoA hydratase: VAB18032_10990.
7) (S)-3-Hydroxytetradecanoyl-CoA <=> 3-Oxotetradecanoyl-CoA. Reaction R04739. No gene is listed for this step.
8) 3-Oxotetradecanoyl-CoA <=> Lauroyl-CoA + Acetyl-CoA. Lauroyl-CoA + Acetyl-CoA <=> CoA + 3-Oxotetradecanoyl-CoA (R03858, EC 2.3.1.16). Catalysed by acetyl-CoA acyltransferase: VAB18032_07130, VAB18032_12715, VAB18032_03885.
9) Lauroyl-CoA => 2-trans-Dodecenoyl-CoA. Lauroyl-CoA + FAD <=> 2-trans-Dodecenoyl-CoA + FADH2 (R03857, EC 1.3.3.6, 1.3.8.7). Catalysed by acyl-CoA oxidase: VAB18032_15120; acyl-CoA dehydrogenase: VAB18032_24965, VAB18032_12950, VAB18032_17675, VAB18032_17750.
10) 2-trans-Dodecenoyl-CoA <=> (S)-3-Hydroxydodecanoyl-CoA. (S)-3-Hydroxydodecanoyl-CoA <=> 2-trans-Dodecenoyl-CoA + H2O (R04170, EC 4.2.1.17). Catalysed by enoyl-CoA hydratase: VAB18032_10990.
11) (S)-3-Hydroxydodecanoyl-CoA <=> 3-Oxododecanoyl-CoA. Reaction R04741. No gene is listed for this step.
12) 3-Oxododecanoyl-CoA <=> Decanoyl-CoA + Acetyl-CoA. Decanoyl-CoA + Acetyl-CoA <=> CoA + 3-Oxododecanoyl-CoA (R04742, EC 2.3.1.16). Catalysed by acetyl-CoA acyltransferase: VAB18032_07130, VAB18032_12715, VAB18032_03885.
13) Decanoyl-CoA => trans-Dec-2-enoyl-CoA. Decanoyl-CoA + FAD <=> trans-Dec-2-enoyl-CoA + FADH2 (R04754, EC 1.3.3.6, 1.3.8.7). Catalysed by acyl-CoA oxidase: VAB18032_15120; acyl-CoA dehydrogenase: VAB18032_24965, VAB18032_12950, VAB18032_17675, VAB18032_17750.
14) trans-Dec-2-enoyl-CoA <=> (S)-Hydroxydecanoyl-CoA. (S)-Hydroxydecanoyl-CoA <=> trans-Dec-2-enoyl-CoA + H2O (R04744, EC 4.2.1.17). Catalysed by enoyl-CoA hydratase: VAB18032_10990.
15) (S)-Hydroxydecanoyl-CoA <=> 3-Oxodecanoyl-CoA. Reaction R04743. No gene is listed for this step.
16) 3-Oxodecanoyl-CoA <=> Octanoyl-CoA + Acetyl-CoA. Octanoyl-CoA + Acetyl-CoA <=> CoA + 3-Oxodecanoyl-CoA (R03778, EC 2.3.1.16). Catalysed by acetyl-CoA acyltransferase: VAB18032_07130, VAB18032_12715, VAB18032_03885.
17) Octanoyl-CoA => trans-Oct-2-enoyl-CoA. Octanoyl-CoA + FAD <=> trans-Oct-2-enoyl-CoA + FADH2 (R03777, EC 1.3.3.6, 1.3.8.7). Catalysed by acyl-CoA oxidase: VAB18032_15120; acyl-CoA dehydrogenase: VAB18032_24965, VAB18032_12950, VAB18032_17675, VAB18032_17750.
18) trans-Oct-2-enoyl-CoA <=> (S)-3-Hydroxyoctanoyl-CoA. (S)-3-Hydroxyoctanoyl-CoA <=> trans-Oct-2-enoyl-CoA + H2O (R04746, EC 4.2.1.17). Catalysed by enoyl-CoA hydratase: VAB18032_10990.
19) (S)-3-Hydroxyoctanoyl-CoA <=> 3-Oxooctanoyl-CoA. Reaction R04745. No gene is listed for this step.
20) 3-Oxooctanoyl-CoA <=> Hexanoyl-CoA + Acetyl-CoA. Hexanoyl-CoA + Acetyl-CoA <=> CoA + 3-Oxooctanoyl-CoA (R04747, EC 2.3.1.16). Catalysed by acetyl-CoA acyltransferase: VAB18032_07130, VAB18032_12715, VAB18032_03885.
21) Hexanoyl-CoA => trans-Hex-2-enoyl-CoA. Hexanoyl-CoA + FAD <=> trans-Hex-2-enoyl-CoA + FADH2 (R04751, EC 1.3.3.6, 1.3.8.7). Catalysed by acyl-CoA oxidase: VAB18032_15120; acyl-CoA dehydrogenase: VAB18032_24965, VAB18032_12950, VAB18032_17675, VAB18032_17750.
22) trans-Hex-2-enoyl-CoA <=> (S)-Hydroxyhexanoyl-CoA. (S)-Hydroxyhexanoyl-CoA <=> trans-Hex-2-enoyl-CoA + H2O (R04749, EC 4.2.1.17). Catalysed by enoyl-CoA hydratase: VAB18032_10990.
23) (S)-Hydroxyhexanoyl-CoA <=> 3-Oxohexanoyl-CoA. Reaction R04748. No gene is listed for this step.
24) 3-Oxohexanoyl-CoA <=> Butanoyl-CoA + Acetyl-CoA. Acetyl-CoA + Butanoyl-CoA <=> CoA + 3-Oxohexanoyl-CoA (R01177, EC 2.3.1.16, 2.3.1.9). Catalysed by acetyl-CoA C-acetyltransferase: VAB18032_05315, VAB18032_07130, VAB18032_09275, VAB18032_29421; acetyl-CoA acyltransferase: VAB18032_07130, VAB18032_12715, VAB18032_03885.
25) Butanoyl-CoA => Crotonoyl-CoA. Butanoyl-CoA + FAD <=> FADH2 + Crotonoyl-CoA (R01175, EC 1.3.3.6, 1.3.8.7). Catalysed by acyl-CoA oxidase: VAB18032_15120; acyl-CoA dehydrogenase: VAB18032_24965, VAB18032_12950, VAB18032_17675, VAB18032_17750.
26) Crotonoyl-CoA <=> (S)-3-Hydroxybutanoyl-CoA. (S)-3-Hydroxybutanoyl-CoA <=> Crotonoyl-CoA + H2O (R03026, EC 4.2.1.17). Catalysed by enoyl-CoA hydratase: VAB18032_10990.
27) (S)-3-Hydroxybutanoyl-CoA <=> Acetoacetyl-CoA. Reaction R01975. No gene is listed for this step.
28) Acetoacetyl-CoA <=> Acetyl-CoA. 2 Acetyl-CoA <=> CoA + Acetoacetyl-CoA (R00238, EC 2.3.1.16, 2.3.1.9). Catalysed by acetyl-CoA C-acetyltransferase: VAB18032_05315, VAB18032_07130, VAB18032_09275, VAB18032_29421; acetyl-CoA acyltransferase: VAB18032_07130, VAB18032_12715, VAB18032_03885.

Further reactions
* Hexadecanoic acid <=> Palmitoyl-CoA. ATP + Hexadecanoic acid + CoA <=> AMP + Palmitoyl-CoA + Diphosphate (R01280, EC 6.2.1.3). Catalysed by long-chain-fatty-acid---CoA ligase: VAB18032_26651, VAB18032_27121, VAB18032_21110, VAB18032_17760, VAB18032_19005, VAB18032_07200.
* Glutaryl-CoA => Crotonoyl-CoA. Glutaryl-CoA + FAD <=> FADH2 + Crotonoyl-CoA + CO2 (R02487, EC 1.3.8.6). Catalysed by glutaryl-CoA dehydrogenase: VAB18032_18805.
* Primary alcohol <=> Aldehyde. Primary alcohol + NAD+ <=> Aldehyde + NADH + H+ (R00623, EC 1.1.1.1). Catalysed by S-(hydroxymethyl)glutathione dehydrogenase / alcohol dehydrogenase: VAB18032_17730; alcohol dehydrogenase, propanol-preferring: VAB18032_13675.
* Aldehyde <=> Fatty acid. Aldehyde + NAD+ + H2O <=> Fatty acid + NADH + H+ (R00631, EC 1.2.1.3). Catalysed by aldehyde dehydrogenase (NAD+): VAB18032_08730, VAB18032_17735, VAB18032_06945.

This pathway is Fatty acid degradation - Micromonospora maris.
KEGG pathway vma00071
Class: Metabolism > Lipid metabolism

Modules complete in this genome
* beta-Oxidation, acyl-CoA synthesis (M00086)
